A KEGG organism pathway
Organism: Marinithermus hydrothermalis (Prokaryotes > Bacteria > Deinococcota > Marinithermus)
The steps and any description are KEGG's general ones. This genome's genes are matched to them by orthology.

## Reaction sequence 1 (genes listed for only part of it)
Step 1: 5-Phospho-alpha-D-ribose 1-diphosphate <=> 1-(5-Phospho-D-ribosyl)-ATP. 1-(5-Phospho-D-ribosyl)-ATP + Diphosphate <=> ATP + 5-Phospho-alpha-D-ribose 1-diphosphate (R01071, EC 2.4.2.17). Catalysed by ATP phosphoribosyltransferase: Marky_0139; ATP phosphoribosyltransferase regulatory subunit: Marky_0138.
Step 2: 1-(5-Phospho-D-ribosyl)-ATP => Phosphoribosyl-AMP. 1-(5-Phospho-D-ribosyl)-ATP + H2O <=> Phosphoribosyl-AMP + Diphosphate (R04035, EC 3.6.1.31). Catalysed by phosphoribosyl-AMP cyclohydrolase / phosphoribosyl-ATP pyrophosphohydrolase: Marky_1477.
Step 3: Phosphoribosyl-AMP => 5-(5-Phospho-D-ribosylaminoformimino)-1-(5-phosphoribosyl)-imidazole-4-carboxamide. Phosphoribosyl-AMP + H2O <=> 5-(5-Phospho-D-ribosylaminoformimino)-1-(5-phosphoribosyl)-imidazole-4-carboxamide (R04037, EC 3.5.4.19). Catalysed by phosphoribosyl-AMP cyclohydrolase / phosphoribosyl-ATP pyrophosphohydrolase: Marky_1477.
Step 4: 5-(5-Phospho-D-ribosylaminoformimino)-1-(5-phosphoribosyl)-imidazole-4-carboxamide => N-(5'-Phospho-D-1'-ribulosylformimino)-5-amino-1-(5''-phospho-D-ribosyl)-4-imidazolecarboxamide. Reaction R04640. No gene is listed for this step.
Step 5: N-(5'-Phospho-D-1'-ribulosylformimino)-5-amino-1-(5''-phospho-D-ribosyl)-4-imidazolecarboxamide => D-erythro-1-(Imidazol-4-yl)glycerol 3-phosphate. N-(5'-Phospho-D-1'-ribulosylformimino)-5-amino-1-(5''-phospho-D-ribosyl)-4-imidazolecarboxamide + L-Glutamine <=> D-erythro-1-(Imidazol-4-yl)glycerol 3-phosphate + 1-(5'-Phosphoribosyl)-5-amino-4-imidazolecarboxamide + L-Glutamate (R04558, EC 4.3.2.10). Catalysed by imidazole glycerol-phosphate synthase subunit HisF: Marky_1476; imidazole glycerol-phosphate synthase subunit HisH: Marky_0649.
Step 6: D-erythro-1-(Imidazol-4-yl)glycerol 3-phosphate => 3-(Imidazol-4-yl)-2-oxopropyl phosphate. D-erythro-1-(Imidazol-4-yl)glycerol 3-phosphate <=> 3-(Imidazol-4-yl)-2-oxopropyl phosphate + H2O (R03457, EC 4.2.1.19). Catalysed by imidazoleglycerol-phosphate dehydratase: Marky_0648.
Step 7: 3-(Imidazol-4-yl)-2-oxopropyl phosphate <=> L-Histidinol phosphate. L-Histidinol phosphate + 2-Oxoglutarate <=> 3-(Imidazol-4-yl)-2-oxopropyl phosphate + L-Glutamate (R03243, EC 2.6.1.9). Catalysed by histidinol-phosphate aminotransferase: Marky_0647.
Step 8: L-Histidinol phosphate => L-Histidinol. L-Histidinol phosphate + H2O <=> L-Histidinol + Orthophosphate (R03013, EC 3.1.3.15). Catalysed by histidinol-phosphatase (PHP family): Marky_1873.
Step 9: L-Histidinol => L-Histidinal. L-Histidinol + NAD+ <=> L-Histidinal + NADH + H+ (R03012, EC 1.1.1.23). Catalysed by histidinol dehydrogenase: Marky_1000.
Step 10: L-Histidinal => L-Histidine. L-Histidinal + H2O + NAD+ <=> L-Histidine + NADH + H+ (R01163, EC 1.1.1.23). Catalysed by histidinol dehydrogenase: Marky_1000.

## Reaction sequence 2 (genes listed for only part of it)
Step 1: L-Histidine => Urocanate. L-Histidine <=> Urocanate + Ammonia (R01168, EC 4.3.1.3). Catalysed by histidine ammonia-lyase: Marky_1006.
Step 2: Urocanate => 4-Imidazolone-5-propanoate. 4-Imidazolone-5-propanoate <=> Urocanate + H2O (R02914, EC 4.2.1.49). Catalysed by urocanate hydratase: Marky_2057.
Step 3: 4-Imidazolone-5-propanoate => N-Formimino-L-glutamate. 4-Imidazolone-5-propanoate + H2O <=> N-Formimino-L-glutamate (R02288, EC 3.5.2.7). Catalysed by imidazolonepropionase: Marky_2056.
Step 4: N-Formimino-L-glutamate => N-Formyl-L-glutamate. Reaction R02286. No gene is listed for this step.
Step 5: N-Formyl-L-glutamate => L-Glutamate. Reaction R00525. No gene is listed for this step.

This pathway is Histidine metabolism - Marinithermus hydrothermalis.
KEGG pathway mhd00340
Class: Metabolism > Amino acid metabolism
